Thiamine diphosphate biosynthesis in Streptomyces pluripotens

Class: Cofactor biosynthesis. Proteins placed by automatic annotation (unreviewed entries).

Sub-pathway: 4-amino-2-methyl-5-diphosphomethylpyrimidine from 5-amino-1-(5-phospho-D-ribosyl)imidazole
Step 2 of 3: hydroxymethylpyrimidine kinase (EC 2.7.1.49); phosphooxymethylpyrimidine kinase (EC 2.7.4.7). Genes: thiD (LK07_25325, A0A221P3Y6)
  4-amino-5-hydroxymethyl-2-methylpyrimidine + ATP = 4-amino-2-methyl-5-(phosphooxymethyl)pyrimidine + ADP + H(+) [RHEA:23096]
  4-amino-2-methyl-5-(phosphooxymethyl)pyrimidine + ATP = 4-amino-2-methyl-5-(diphosphooxymethyl)pyrimidine + ADP [RHEA:19893]

Sub-pathway: thiamine phosphate from 4-amino-2-methyl-5-diphosphomethylpyrimidine and 4-methyl-5-(2-phosphoethyl)-thiazole
Step 1 of 1: thiamine phosphate synthase (EC 2.5.1.3). Genes: thiE (LK07_08500, A0A221NX01)
  2-[(2R,5Z)-2-carboxy-4-methylthiazol-5(2H)-ylidene]ethyl phosphate + 4-amino-2-methyl-5-(diphosphooxymethyl)pyrimidine + 2 H(+) = thiamine phosphate + CO2 + diphosphate [RHEA:47844]
  2-(2-carboxy-4-methylthiazol-5-yl)ethyl phosphate + 4-amino-2-methyl-5-(diphosphooxymethyl)pyrimidine + 2 H(+) = thiamine phosphate + CO2 + diphosphate [RHEA:47848]
  4-methyl-5-(2-phosphooxyethyl)-thiazole + 4-amino-2-methyl-5-(diphosphooxymethyl)pyrimidine + H(+) = thiamine phosphate + diphosphate [RHEA:22328]

Sub-pathway: thiamine diphosphate from thiamine phosphate
Step 1 of 1: thiamine-phosphate kinase (EC 2.7.4.16). Genes: thiL (LK07_25320, A0A221P4R5)
  thiamine phosphate + ATP = thiamine diphosphate + ADP [RHEA:15913]

Not placed at a step:
Member: glycine oxidase (EC 1.4.3.19). Genes: thiO (LK07_08520, A0A221NVP1)
  glycine + O2 + H2O = glyoxylate + H2O2 + NH4(+) [RHEA:11532]
Member: phosphomethylpyrimidine synthase (EC 4.1.99.17). Genes: thiC (LK07_17205, A0A221P142)
  5-amino-1-(5-phospho-beta-D-ribosyl)imidazole + S-adenosyl-L-methionine = 4-amino-2-methyl-5-(phosphooxymethyl)pyrimidine + CO + 5'-deoxyadenosine + formate + L-methionine + 3 H(+) [RHEA:24840]
